# Mismatch repair - Cognaticolwellia beringensis
KEGG pathway cber03430
Organism: Cognaticolwellia beringensis (Prokaryotes > Bacteria > other Gammaproteobacteria > Cognaticolwellia)
Projected from a reference pathway through KEGG orthologs, so not all of it need apply to this organism.
Class: Genetic Information Processing > Replication and repair

[Genes]
mutS (B5D82_13230): DNA mismatch repair protein MutS [K03555]
B5D82_09815: DNA mismatch repair endonuclease MutL [K03572]
B5D82_12370: DNA mismatch repair endonuclease MutH [K03573]
B5D82_08620: DNA helicase II [K03657; EC 5.6.2.4]
B5D82_03475: ATP-dependent helicase [K03657; EC 5.6.2.4]
B5D82_05135: exodeoxyribonuclease I [K01141; EC 3.1.11.1]
B5D82_11895: exodeoxyribonuclease VII large subunit [K03601; EC 3.1.11.6]
xseB (B5D82_00985): exodeoxyribonuclease VII small subunit [K03602; EC 3.1.11.6]
recJ (B5D82_02675): single-stranded-DNA-specific exonuclease RecJ [K07462; EC 3.1.-.-]
B5D82_06905: single-stranded DNA-binding protein [K03111]
B5D82_07110: hypothetical protein [K03111]
B5D82_16370: DNA polymerase III subunit alpha [K02337; EC 2.7.7.7]
B5D82_08125: DNA polymerase III subunit beta [K02338; EC 2.7.7.7]
B5D82_03270: DNA polymerase III subunit gamma/tau [K02343; EC 2.7.7.7]
holA (B5D82_02305): DNA polymerase III subunit delta [K02340; EC 2.7.7.7]
B5D82_18500: hypothetical protein [K02341; EC 2.7.7.7]
B5D82_12030: 3'-5' exonuclease [K02342; EC 2.7.7.7]
B5D82_07465: DNA polymerase III subunit epsilon [K02342; EC 2.7.7.7]
B5D82_12640: hypothetical protein [K02342; EC 2.7.7.7]
B5D82_05875: 3'-5' exonuclease [K02342; EC 2.7.7.7]
B5D82_19670: DNA polymerase III subunit epsilon [K02342; EC 2.7.7.7]
B5D82_00740: DNA polymerase III subunit chi [K02339; EC 2.7.7.7]
B5D82_15225: DNA ligase (NAD(+)) LigA [K01972; EC 6.5.1.2]
B5D82_09100: DNA adenine methylase [K06223; EC 2.1.1.72]
